Trehalose biosynthesis in Aliterella atlantica CENA595

Class: Glycan biosynthesis. Proteins placed by automatic annotation (unreviewed entries).

Other members. Genes: UH38_15025 (A0A0D8ZRC8)
